AGORA2 Veillonella magna DSM 19857: Fatty acid synthesis
Organism: Veillonella magna DSM 19857
111 reactions and 5 genes.

reaction | equation | compartment | EC | gene rule | PMID
3OAS10M11: 10-methyl-undecanoyl-ACPmalonyl-[acyl-carrier-protein] C-acyltransferase (decarboxylating) | 10-methyl-undecanoyl-ACP + H+ + Malonyl-[acyl-carrier protein] => 12-methyl-3-oxo-tridecanoyl-ACP + acyl carrier protein + CO2 | cytosol | 2.3.1.41 | G344_RS0107960 and G344_RS0107930 | -
3OAR12M13: 12-methyl-3-oxo-tridecanoyl-ACPNADP+ oxidoreductase | 12-methyl-3-oxo-tridecanoyl-ACP + H+ + NADPH <=> 12-methyl-3-hydroxy-tridecanoyl-ACP + NADP+ | cytosol | 1.1.1.100 | G344_RS0107945 | -
3OAS12M13: 12-methyl-tridecanoyl-ACPmalonyl-[acyl-carrier-protein] C-acyltransferase (decarboxylating) | 12-methyl-tridecanoyl-ACP + H+ + Malonyl-[acyl-carrier protein] => 14-methyl-3-oxo-pentadecanoyl-ACP + acyl carrier protein + CO2 | cytosol | 2.3.1.41 | G344_RS0107930 and G344_RS0107960 | -
3OAR14M15: 14-methyl-3-oxo-pentadecanoyl-ACPNADP+ oxidoreductase | 14-methyl-3-oxo-pentadecanoyl-ACP + H+ + NADPH <=> 14-methyl-3-hydroxy-pentadecanoyl-ACP + NADP+ | cytosol | 1.1.1.100 | G344_RS0107945 | -
3OAS2M3: 2-methylpropionyl-ACPmalonyl-[acyl-carrier-protein] C-acyltransferase (decarboxylating) | 2-methylpropionyl-ACP,isobutyryl-ACP + H+ + Malonyl-[acyl-carrier protein] => 4-methyl-3-oxo-pentanoyl-ACP + acyl carrier protein + CO2 | cytosol | 2.3.1.41 | G344_RS0107960 and G344_RS0107930 | -
3OAR4M5: 4-methyl-3-oxo-pentanoyl-ACPNADP+ oxidoreductase | 4-methyl-3-oxo-pentanoyl-ACP + H+ + NADPH <=> 4-methyl-3-hydroxy-pentanoyl-ACP + NADP+ | cytosol | 1.1.1.100 | G344_RS0107945 | -
3OAS3M4: 3-methylbutanoyl-ACPmalonyl-[acyl-carrier-protein] C-acyltransferase (decarboxylating) | 3-methylbutanoyl-ACP,isovaleryl-ACP + H+ + Malonyl-[acyl-carrier protein] => 5-methyl-3-oxo-hexanoyl-ACP + acyl carrier protein + CO2 | cytosol | 2.3.1.41 | G344_RS0107960 and G344_RS0107930 | -
3OAR5M6: 5-methyl-3-oxo-hexanoyl-ACPNADP+ oxidoreductase | 5-methyl-3-oxo-hexanoyl-ACP + H+ + NADPH <=> 5-methyl-3-hydroxy-hexanoyl-ACP + NADP+ | cytosol | 1.1.1.100 | G344_RS0107945 | -
3HAD5M6: 5-methyl-3-hydroxy-hexanoyl-ACP hydro-lyase | 5-methyl-3-hydroxy-hexanoyl-ACP => 5-methyl-trans-hex-2-enoyl-ACP + H2O | cytosol | 4.2.1.59 | - | -
EAR5M6: 5mthex2eACP[c][e]:nad[c]P+ oxidoreductase (A-specific) | 5-methyl-trans-hex-2-enoyl-ACP + H+ + NADPH => 5-methyl-hexanoyl-ACP + NADP+ | cytosol | 1.3.1.10 | - | -
3OAS5M6: 5-methyl-hexanoyl-ACPmalonyl-[acyl-carrier-protein] C-acyltransferase (decarboxylating) | 5-methyl-hexanoyl-ACP + H+ + Malonyl-[acyl-carrier protein] => 7-methyl-3-oxo-octanoyl-ACP + acyl carrier protein + CO2 | cytosol | 2.3.1.41 | G344_RS0107930 and G344_RS0107960 | -
3OAR7M8: 7-methyl-3-oxo-octanoyl-ACPNADP+ oxidoreductase | 7-methyl-3-oxo-octanoyl-ACP + H+ + NADPH <=> 7-methyl-3-hydroxy-octanoyl-ACP + NADP+ | cytosol | 1.1.1.100 | G344_RS0107945 | -
3HAD7M8: 7-methyl-3-hydroxy-octanoyl-ACP hydro-lyase | 7-methyl-3-hydroxy-octanoyl-ACP => 7-methyl-trans-oct-2-enoyl-ACP + H2O | cytosol | 4.2.1.59 | - | -
EAR7M8: 7mtoct2eACP[c][e]:nad[c]P+ oxidoreductase (A-specific) | 7-methyl-trans-oct-2-enoyl-ACP + H+ + NADPH => 7-methyl-octanoyl-ACP + NADP+ | cytosol | 1.3.1.10 | - | -
3OAS7M8: 7-methyl-octanoyl-ACPmalonyl-[acyl-carrier-protein] C-acyltransferase (decarboxylating) | 7-methyl-octanoyl-ACP + H+ + Malonyl-[acyl-carrier protein] => 9-methyl-3-oxo-decanoyl-ACP + acyl carrier protein + CO2 | cytosol | 2.3.1.41 | G344_RS0107960 and G344_RS0107930 | -
3OAR9M10: 9-methyl-3-oxo-decanoyl-ACPNADP+ oxidoreductase | 9-methyl-3-oxo-decanoyl-ACP + H+ + NADPH <=> 9-methyl-3-hydroxy-decanoyl-ACP + NADP+ | cytosol | 1.1.1.100 | G344_RS0107945 | -
3HAD9M10: 9-methyl-3-hydroxy-decanoyl-ACP hydro-lyase | 9-methyl-3-hydroxy-decanoyl-ACP => 9-methyl-trans-dec-2-enoyl-ACP + H2O | cytosol | 4.2.1.59 | - | -
EAR9M10x: 9-methyl-trans-dec-2-enoyl-ACPNAD+ oxidoreductase (A-specific) | 9-methyl-trans-dec-2-enoyl-ACP + H+ + NADH => 9-methyl-decanoyl-ACP + NAD+ | cytosol | 1.3.1.9 | - | -
3OAS9M10: 9-methyl-decanoyl-ACPmalonyl-[acyl-carrier-protein] C-acyltransferase (decarboxylating) | 9-methyl-decanoyl-ACP + H+ + Malonyl-[acyl-carrier protein] => 11-methyl-3-oxo-dodecanoyl-ACP + acyl carrier protein + CO2 | cytosol | 2.3.1.41 | G344_RS0107960 and G344_RS0107930 | -
3OAR11M12: 11-methyl-3-oxo-dodecanoyl-ACPNADP+ oxidoreductase | 11-methyl-3-oxo-dodecanoyl-ACP + H+ + NADPH <=> 11-methyl-3-hydroxy-dodecanoyl-ACP + NADP+ | cytosol | 1.1.1.100 | G344_RS0107945 | -
3HAD11M12: 11-methyl-3-hydroxy-dodecanoyl-ACP hydro-lyase | 11-methyl-3-hydroxy-dodecanoyl-ACP => 11-methyl-trans-dodec-2-enoyl-ACP + H2O | cytosol | 4.2.1.59 | - | -
EAR11M12x: 11-methyl-trans-dodec-2-enoyl-ACPNAD+ oxidoreductase (A-specific) | 11-methyl-trans-dodec-2-enoyl-ACP + H+ + NADH => 11-methyl-dodecanoyl-ACP + NAD+ | cytosol | 1.3.1.9 | - | -
3OAS11M12: 11-methyl-dodecanoyl-ACPmalonyl-[acyl-carrier-protein] C-acyltransferase (decarboxylating) | 11-methyl-dodecanoyl-ACP + H+ + Malonyl-[acyl-carrier protein] => 13-methyl-3-oxo-tetra-decanoyl-ACP + acyl carrier protein + CO2 | cytosol | 2.3.1.41 | G344_RS0107930 and G344_RS0107960 | -
3OAR13M14: 13-methyl-3-oxo-tetra-decanoyl-ACPNADP+ oxidoreductase | 13-methyl-3-oxo-tetra-decanoyl-ACP + H+ + NADPH <=> 13-methyl-3-hydroxy-tetra-decanoyl-ACP + NADP+ | cytosol | 1.1.1.100 | G344_RS0107945 | -
3HAD13M14: 13-methyl-3-hydroxy-tetra-decanoyl-ACP hydro-lyase | 13-methyl-3-hydroxy-tetra-decanoyl-ACP => 13-methyl-trans-tetra-dec-2-enoyl-ACP + H2O | cytosol | 4.2.1.59 | - | -
EAR13M14x: 13-methyl-trans-tetra-dec-2-enoyl-ACPNAD+ oxidoreductase (A-specific) | 13-methyl-trans-tetra-dec-2-enoyl-ACP + H+ + NADH => 13-methyl-tetra-decanoyl-ACP + NAD+ | cytosol | 1.3.1.9 | - | -
3OAS13M14: 13-methyl-tetra-decanoyl-ACPmalonyl-[acyl-carrier-protein] C-acyltransferase (decarboxylating) | 13-methyl-tetra-decanoyl-ACP + H+ + Malonyl-[acyl-carrier protein] => 15-methyl-3-oxo-hexa-decanoyl-ACP + acyl carrier protein + CO2 | cytosol | 2.3.1.41 | G344_RS0107960 and G344_RS0107930 | -
3OAR15M16: 15-methyl-3-oxo-hexa-decanoyl-ACPNADP+ oxidoreductase | 15-methyl-3-oxo-hexa-decanoyl-ACP + H+ + NADPH <=> 15-methyl-3-hydroxy-hexa-decanoyl-ACP + NADP+ | cytosol | 1.1.1.100 | G344_RS0107945 | -
3HAD15M16: 15-methyl-3-hydroxy-hexa-decanoyl-ACP hydro-lyase | 15-methyl-3-hydroxy-hexa-decanoyl-ACP => 15-methyl-trans-hexa-dec-2-enoyl-ACP + H2O | cytosol | 4.2.1.59 | - | -
EAR15M16: 15mtpalm2eACP[c][e]:nad[c]P+ oxidoreductase (A-specific) | 15-methyl-trans-hexa-dec-2-enoyl-ACP + H+ + NADPH => 15-methyl-hexa-decanoyl-ACP + NADP+ | cytosol | 1.3.1.10 | - | -
3OAS4M3O6: 4-methyl-3-oxo-hexanoyl-ACPmalonyl-[acyl-carrier-protein] C-acyltransferase (decarboxylating) | 2-methylbutanoyl-ACP,2-methylbutyryl-ACP + H+ + Malonyl-[acyl-carrier protein] => 4-methyl-3-oxo-hexanoyl-ACP + acyl carrier protein + CO2 | cytosol | 2.3.1.41 | G344_RS0107930 and G344_RS0107960 | -
3OAR4M6: 4-methyl-3-oxo-hexanoyl-ACPNADP+ oxidoreductase | 4-methyl-3-oxo-hexanoyl-ACP + H+ + NADPH <=> 4-methyl-3-hydroxy-hexanoyl-ACP + NADP+ | cytosol | 1.1.1.100 | G344_RS0107945 | -
3HAD4M6: 4-methyl-3-hydroxy-hexanoyl-ACP hydro-lyase | 4-methyl-3-hydroxy-hexanoyl-ACP => 4-methyl-trans-hex-2-enoyl-ACP + H2O | cytosol | 4.2.1.59 | - | -
EAR4M6: 4mthex2eACP[c][e]:nad[c]P+ oxidoreductase (A-specific) | 4-methyl-trans-hex-2-enoyl-ACP + H+ + NADPH => 4-methyl-hexanoyl-ACP + NADP+ | cytosol | 1.3.1.10 | - | -
3OAS4M6: 4-methyl-hexanoyl-ACPmalonyl-[acyl-carrier-protein] C-acyltransferase (decarboxylating) | 4-methyl-hexanoyl-ACP + H+ + Malonyl-[acyl-carrier protein] => 6-methyl-3-oxo-octanoyl-ACP + acyl carrier protein + CO2 | cytosol | 2.3.1.41 | G344_RS0107960 and G344_RS0107930 | -
3OAR6M8: 6-methyl-3-oxo-octanoyl-ACPNADP+ oxidoreductase | 6-methyl-3-oxo-octanoyl-ACP + H+ + NADPH <=> 6-methyl-3-hydroxy-octanoyl-ACP + NADP+ | cytosol | 1.1.1.100 | G344_RS0107945 | -
3HAD6M8: 6-methyl-3-hydroxy-octanoyl-ACP hydro-lyase | 6-methyl-3-hydroxy-octanoyl-ACP => 6-methyl-trans-oct-2-enoyl-ACP + H2O | cytosol | 4.2.1.59 | - | -
EAR6M8x: 6-methyl-trans-oct-2-enoyl-ACPNAD+ oxidoreductase (A-specific) | 6-methyl-trans-oct-2-enoyl-ACP + H+ + NADH => 6-methyl-octanoyl-ACP + NAD+ | cytosol | 1.3.1.9 | - | -
3OAS6M8: 6-methyl-octanoyl-ACPmalonyl-[acyl-carrier-protein] C-acyltransferase (decarboxylating) | 6-methyl-octanoyl-ACP + H+ + Malonyl-[acyl-carrier protein] => 8-methyl-3-oxo-decanoyl-ACP + acyl carrier protein + CO2 | cytosol | 2.3.1.41 | G344_RS0107960 and G344_RS0107930 | -
3OAR8M10: 8-methyl-3-oxo-decanoyl-ACPNADP+ oxidoreductase | 8-methyl-3-oxo-decanoyl-ACP + H+ + NADPH <=> 8-methyl-3-hydroxy-decanoyl-ACP + NADP+ | cytosol | 1.1.1.100 | G344_RS0107945 | -
3HAD8M10: 8-methyl-3-hydroxy-decanoyl-ACP hydro-lyase | 8-methyl-3-hydroxy-decanoyl-ACP => 8-methyl-trans-dec-2-enoyl-ACP + H2O | cytosol | 4.2.1.59 | - | -
EAR8M10x: 8-methyl-trans-dec-2-enoyl-ACPNAD+ oxidoreductase (A-specific) | 8-methyl-trans-dec-2-enoyl-ACP + H+ + NADH => 8-methyl-decanoyl-ACP + NAD+ | cytosol | 1.3.1.9 | - | -
3OAS8M10: 8-methyl-decanoyl-ACPmalonyl-[acyl-carrier-protein] C-acyltransferase (decarboxylating) | 8-methyl-decanoyl-ACP + H+ + Malonyl-[acyl-carrier protein] => 10-methyl-3-oxo-dodecanoyl-ACP + acyl carrier protein + CO2 | cytosol | 2.3.1.41 | G344_RS0107960 and G344_RS0107930 | -
3OAR10M12: 10-methyl-3-oxo-dodecanoyl-ACPNADP+ oxidoreductase | 10-methyl-3-oxo-dodecanoyl-ACP + H+ + NADPH <=> 10-methyl-3-hydroxy-dodecanoyl-ACP + NADP+ | cytosol | 1.1.1.100 | G344_RS0107945 | -
3HAD10M12: 10-methyl-3-hydroxy-dodecanoyl-ACP hydro-lyase | 10-methyl-3-hydroxy-dodecanoyl-ACP => 10-methyl-trans-dodec-2-enoyl-ACP + H2O | cytosol | 4.2.1.59 | - | -
EAR10M12: 10mtddec2eACP[c][e]:nad[c]P+ oxidoreductase (A-specific) | 10-methyl-trans-dodec-2-enoyl-ACP + H+ + NADPH => 10-methyl-dodecanoyl-ACP + NADP+ | cytosol | 1.3.1.10 | - | -
3OAS10M12: 10-methyl-dodecanoyl-ACPmalonyl-[acyl-carrier-protein] C-acyltransferase (decarboxylating) | 10-methyl-dodecanoyl-ACP + H+ + Malonyl-[acyl-carrier protein] => 12-methyl-3-oxo-tetra-decanoyl-ACP + acyl carrier protein + CO2 | cytosol | 2.3.1.41 | G344_RS0107930 and G344_RS0107960 | -
3OAR12M14: 12-methyl-3-oxo-tetra-decanoyl-ACPNADP+ oxidoreductase | 12-methyl-3-oxo-tetra-decanoyl-ACP + H+ + NADPH <=> 12-methyl-3-hydroxy-tetra-decanoyl-ACP + NADP+ | cytosol | 1.1.1.100 | G344_RS0107945 | -
3HAD12M14: 12-methyl-3-hydroxy-tetra-decanoyl-ACP hydro-lyase | 12-methyl-3-hydroxy-tetra-decanoyl-ACP => 12-methyl-trans-tetra-dec-2-enoyl-ACP + H2O | cytosol | 4.2.1.59 | - | -
EAR12M14x: 12-methyl-trans-tetra-dec-2-enoyl-ACPNAD+ oxidoreductase (A-specific) | 12-methyl-trans-tetra-dec-2-enoyl-ACP + H+ + NADH => 12-methyl-tetra-decanoyl-ACP + NAD+ | cytosol | 1.3.1.9 | - | -
3OAS12M14: 12-methyl-tetra-decanoyl-ACPmalonyl-[acyl-carrier-protein] C-acyltransferase (decarboxylating) | 12-methyl-tetra-decanoyl-ACP + H+ + Malonyl-[acyl-carrier protein] => 14-methyl-3-oxo-hexa-decanoyl-ACP + acyl carrier protein + CO2 | cytosol | 2.3.1.41 | G344_RS0107930 and G344_RS0107960 | -
3OAR14M16: 14-methyl-3-oxo-hexa-decanoyl-ACPNADP+ oxidoreductase | 14-methyl-3-oxo-hexa-decanoyl-ACP + H+ + NADPH <=> 14-methyl-3-hydroxy-hexa-decanoyl-ACP + NADP+ | cytosol | 1.1.1.100 | G344_RS0107945 | -
3HAD14M16: 14-methyl-3-hydroxy-hexa-decanoyl-ACP hydro-lyase | 14-methyl-3-hydroxy-hexa-decanoyl-ACP => 14-methyl-trans-hexa-dec-2-enoyl-ACP + H2O | cytosol | 4.2.1.59 | - | -
EAR14M16: 14mtpalm2eACP[c][e]:nad[c]P+ oxidoreductase (A-specific) | 14-methyl-trans-hexa-dec-2-enoyl-ACP + H+ + NADPH => 14-methyl-hexa-decanoyl-ACP + NADP+ | cytosol | 1.3.1.10 | - | -
3OAS4M5: 4-methyl-pentanoyl-ACPmalonyl-[acyl-carrier-protein] C-acyltransferase (decarboxylating) | 4-methyl-pentanoyl-ACP + H+ + Malonyl-[acyl-carrier protein] => 6-methyl-3-oxo-heptanoyl-ACP + acyl carrier protein + CO2 | cytosol | 2.3.1.41 | G344_RS0107960 and G344_RS0107930 | -
3OAR6M7: 6-methyl-3-oxo-heptanoyl-ACPNADP+ oxidoreductase | 6-methyl-3-oxo-heptanoyl-ACP + H+ + NADPH <=> 6-methyl-3-hydroxy-heptanoyl-ACP + NADP+ | cytosol | 1.1.1.100 | G344_RS0107945 | -
3OAS6M7: 6-methyl-heptanoyl-ACPmalonyl-[acyl-carrier-protein] C-acyltransferase (decarboxylating) | 6-methyl-heptanoyl-ACP + H+ + Malonyl-[acyl-carrier protein] => 8-methyl-3-oxo-nonanoyl-ACP + acyl carrier protein + CO2 | cytosol | 2.3.1.41 | G344_RS0107930 and G344_RS0107960 | -
3OAR8M9: 8-methyl-3-oxo-nonanoyl-ACPNADP+ oxidoreductase | 8-methyl-3-oxo-nonanoyl-ACP + H+ + NADPH <=> 8-methyl-3-hydroxy-nonanoyl-ACP + NADP+ | cytosol | 1.1.1.100 | G344_RS0107945 | -
3OAS8M9: 8-methyl-nonanoyl-ACPmalonyl-[acyl-carrier-protein] C-acyltransferase (decarboxylating) | 8-methyl-nonanoyl-ACP + H+ + Malonyl-[acyl-carrier protein] => 10-methyl-3-oxo-undecanoyl-ACP + acyl carrier protein + CO2 | cytosol | 2.3.1.41 | G344_RS0107960 and G344_RS0107930 | -
3OAR10M11: 10-methyl-3-oxo-undecanoyl-ACPNADP+ oxidoreductase | 10-methyl-3-oxo-undecanoyl-ACP + H+ + NADPH <=> 10-methyl-3-hydroxy-undecanoyl-ACP + NADP+ | cytosol | 1.1.1.100 | G344_RS0107945 | -
ECOAH1: 3-hydroxyacyl-CoA dehydratase (3-hydroxybutanoyl-CoA) | (S)-3-hydroxybutanoyl-CoA(4-) <=> crotonoyl-CoA(4-) + H2O | cytosol | 4.2.1.17 | G344_RS0102730 | -
ECOAH12: 3-hydroxyacyl-CoA dehydratase (3-hydroxyisobutyryl-CoA) | 2-Methylprop-2-enoyl-CoA + H2O => (S)-3-Hydroxyisobutyryl-CoA | cytosol | 4.2.1.17 | G344_RS0102730 | -
ECOAH3: 3-hydroxyacyl-CoA dehydratase (3-hydroxyoctanoyl-CoA) | (S)-3-Hydroxyoctanoyl-CoA <=> H2O + trans-Oct-2-enoyl-CoA | cytosol | 4.2.1.17 | G344_RS0102730 | -
ECOAH4: 3-hydroxyacyl-CoA dehydratase (3-hydroxydecanoyl-CoA) | (S)-3-Hydroxydecanoyl-CoA <=> trans-Dec-2-enoyl-CoA + H2O | cytosol | 4.2.1.17 | G344_RS0102730 | -
ECOAH5: 3-hydroxyacyl-CoA dehydratase (3-hydroxydodecanoyl-CoA) | (S)-3-Hydroxydodecanoyl-CoA <=> trans-Dodec-2-enoyl-CoA + H2O | cytosol | 4.2.1.17 | G344_RS0102730 | -
ECOAH6: 3-hydroxyacyl-CoA dehydratase (3-hydroxytetradecanoyl-CoA) | (S)-3-Hydroxytetradecanoyl-CoA <=> H2O + trans-Tetradec-2-enoyl-CoA | cytosol | 4.2.1.17 | G344_RS0102730 | -
ECOAH7: 3-hydroxyacyl-CoA dehydratase (3-hydroxyhexadecanoyl-CoA) | (S)-3-Hydroxyhexadecanoyl-CoA <=> H2O + trans-Hexadec-2-enoyl-CoA | cytosol | 4.2.1.17 | G344_RS0102730 | -
ECOAH9: 2-Methylprop-2-enoyl-CoA (2-Methylbut-2-enoyl-CoA) | 2-methylcrotonoyl-CoA(4-) + H2O <=> (2S,3S)-3-hydroxy-2-methylbutanoyl-CoA(4-) | cytosol | 4.2.1.17 | G344_RS0102730 | -
FACOAL140i: Fatty-Acid- Coenzyme A Ligase (Tetradecanoate) | ATP + CoA + tetradecanoate (n-C14:0) => AMP + Diphosphate + Tetradecanoyl-CoA (n-C14:0CoA) | cytosol | 6.2.1.3 | G344_RS0107630 | -
FACOAL160i: C160 Fatty Acid Activation | ATP + CoA + Hexadecanoate (n-C16:0) => AMP + Palmitoyl-CoA (n-C16:0CoA) + Diphosphate | cytosol | 6.2.1.3 | G344_RS0107630 | -
FACOAL161: Fatty-Acid- Coenzyme A Ligase (Hexadecenoate) | ATP + CoA + Hexadecenoate (n-C16:1) <=> AMP + Hexadecenoyl-CoA (n-C16:1CoA) + Diphosphate | cytosol | - | G344_RS0107630 | -
FACOAL180i: C180 Fatty Acid Activation | ATP + CoA + octadecanoate (n-C18:0) => AMP + Diphosphate + Stearoyl-CoA (n-C18:0CoA) | cytosol | 6.2.1.3 | G344_RS0107630 | -
FACOAL181i: C181 Fatty Acid Activation | ATP + CoA + octadecenoate (n-C18:1) => AMP + Octadecenoyl-CoA (n-C18:1CoA) + Diphosphate | cytosol | 6.2.1.3 | G344_RS0107630 | -
FACOALAI15: fatty-acid--CoA ligase (ANTEISO15) | ATP + CoA + Fatty acid (Anteiso-C15:0) <=> fa4coa,Anteiso-C15:0 CoA Anteisopentadecanoyl-CoA + AMP + Diphosphate | cytosol | 6.2.1.3 | G344_RS0107630 | -
FACOALAI17: fatty-acid--CoA ligase (ANTEISO17) | ATP + CoA + Fatty acid (Anteiso-C17:0) <=> fa12coa,Anteiso-C17:0 CoA Anteisoheptadecanoyl-CoA + AMP + Diphosphate | cytosol | 6.2.1.3 | G344_RS0107630 | -
FACOALI14: fatty-acid--CoA ligase (ISO14) | ATP + CoA + Fatty acid (Iso-C14:0) <=> AMP + fa1coa,Iso-C14:0 CoA Isotetradecanoyl-CoA + Diphosphate | cytosol | 6.2.1.3 | G344_RS0107630 | -
FACOALI15: fatty-acid--CoA ligase (ISO15) | ATP + CoA + Fatty acid (Iso-C15:0) <=> AMP + fa3coa,Iso-C15:0 CoA Isopentadecanoyl-CoA + Diphosphate | cytosol | 6.2.1.3 | G344_RS0107630 | -
FACOALI16: fatty-acid--CoA ligase (ISO16) | ATP + CoA + Fatty acid (iso-C16:0) <=> AMP + fa6coa,Iso-C16:0 CoA Isohexadecanoyl-CoA + Diphosphate | cytosol | 6.2.1.3 | G344_RS0107630 | -
FACOALI17: fatty-acid--CoA ligase (ISO17) | ATP + CoA + Fatty acid (Iso-C17:0) <=> AMP + fa11coa, Iso-C17:0 CoA Isoheptadecanoyl-CoA + Diphosphate | cytosol | 6.2.1.3 | G344_RS0107630 | -
KAS14: beta-ketoacyl-ACP synthase | Acetyl-ACP + H+ + Malonyl-[acyl-carrier protein] => acyl carrier protein + Acetoacetyl-ACP + CO2 | cytosol | 2.3.1.41 | G344_RS0107930 and G344_RS0107960 | -
3OAR40: 3-oxoacyl-[acyl-carrier-protein] reductase (n-C4:0) | Acetoacetyl-ACP + H+ + NADPH <=> (3R)-3-Hydroxyacyl-[acyl-carrier protein] + NADP+ | cytosol | 1.1.1.100 | G344_RS0107945 | -
3HAD40: 3-hydroxyacyl-[acyl-carrier-protein] dehydratase (n-C4:0) | (3R)-3-Hydroxyacyl-[acyl-carrier protein] => But-2-enoyl-[acyl-carrier protein] + H2O | cytosol | 4.2.1.59 | - | -
EAR40x: enoyl-[acyl-carrier-protein] reductase (NADH) (n-C4:0) | But-2-enoyl-[acyl-carrier protein] + H+ + NADH => Butyryl-ACP (n-C4:0ACP) + NAD+ | cytosol | 1.3.1.9 | - | -
3OAS60: 3-oxoacyl-[acyl-carrier-protein] synthase (n-C6:0) | Butyryl-ACP (n-C4:0ACP) + H+ + Malonyl-[acyl-carrier protein] => 3-Oxohexanoyl-[acyl-carrier protein] + acyl carrier protein + CO2 | cytosol | 2.3.1.41 | G344_RS0107960 and G344_RS0107930 | -
3OAR60: 3-oxoacyl-[acyl-carrier-protein] reductase (n-C6:0) | 3-Oxohexanoyl-[acyl-carrier protein] + H+ + NADPH <=> (R)-3-Hydroxyhexanoyl-[acyl-carrier protein] + NADP+ | cytosol | 1.1.1.100 | G344_RS0107945 | -
3HAD60: 3-hydroxyacyl-[acyl-carrier-protein] dehydratase (n-C6:0) | (R)-3-Hydroxyhexanoyl-[acyl-carrier protein] => H2O + trans-Hex-2-enoyl-[acyl-carrier protein] | cytosol | 4.2.1.59 | - | -
EAR60x: enoyl-[acyl-carrier-protein] reductase (NADH) (n-C6:0) | H+ + NADH + trans-Hex-2-enoyl-[acyl-carrier protein] => Hexanoyl-ACP (n-C6:0ACP) + NAD+ | cytosol | 1.3.1.9 | - | -
3OAS80: 3-oxoacyl-[acyl-carrier-protein] synthase (n-C8:0) | H+ + Hexanoyl-ACP (n-C6:0ACP) + Malonyl-[acyl-carrier protein] => 3-Oxooctanoyl-[acyl-carrier protein] + acyl carrier protein + CO2 | cytosol | 2.3.1.41 | G344_RS0107960 and G344_RS0107930 | -
3OAR80: 3-oxoacyl-[acyl-carrier-protein] reductase (n-C8:0) | 3-Oxooctanoyl-[acyl-carrier protein] + H+ + NADPH <=> (R)-3-Hydroxyoctanoyl-[acyl-carrier protein] + NADP+ | cytosol | 1.1.1.100 | G344_RS0107945 | -
3HAD80: 3-hydroxyacyl-[acyl-carrier-protein] dehydratase (n-C8:0) | (R)-3-Hydroxyoctanoyl-[acyl-carrier protein] => H2O + trans-Oct-2-enoyl-[acyl-carrier protein] | cytosol | 4.2.1.59 | - | -
EAR80x: enoyl-[acyl-carrier-protein] reductase (NADH) (n-C8:0) | H+ + NADH + trans-Oct-2-enoyl-[acyl-carrier protein] => NAD+ + Octanoyl-ACP (n-C8:0ACP) | cytosol | 1.3.1.9 | - | -
3OAS100: 3-oxoacyl-[acyl-carrier-protein] synthase (n-C10:0) | H+ + Malonyl-[acyl-carrier protein] + Octanoyl-ACP (n-C8:0ACP) => 3-Oxodecanoyl-[acyl-carrier protein] + acyl carrier protein + CO2 | cytosol | 2.3.1.41 | G344_RS0107930 and G344_RS0107960 | -
3OAR100: 3-oxoacyl-[acyl-carrier-protein] reductase (n-C10:0) | 3-Oxodecanoyl-[acyl-carrier protein] + H+ + NADPH <=> (R)-3-Hydroxydecanoyl-[acyl-carrier protein] + NADP+ | cytosol | 1.1.1.100 | G344_RS0107945 | -
3HAD100: 3-hydroxyacyl-[acyl-carrier-protein] dehydratase (n-C10:0) | (R)-3-Hydroxydecanoyl-[acyl-carrier protein] => H2O + trans-Dec-2-enoyl-[acyl-carrier protein] | cytosol | 4.2.1.59 | - | -
EAR100x: enoyl-[acyl-carrier-protein] reductase (NADH) (n-C10:0) | H+ + NADH + trans-Dec-2-enoyl-[acyl-carrier protein] => Decanoyl-ACP (n-C10:0ACP) + NAD+ | cytosol | 1.3.1.9 | - | -
3OAS120: 3-oxoacyl-[acyl-carrier-protein] synthase (n-C12:0) | Decanoyl-ACP (n-C10:0ACP) + H+ + Malonyl-[acyl-carrier protein] => 3-Oxododecanoyl-[acyl-carrier protein] + acyl carrier protein + CO2 | cytosol | 2.3.1.41 | G344_RS0107960 and G344_RS0107930 | -
3OAR120: 3-oxoacyl-[acyl-carrier-protein] reductase (n-C12:0) | 3-Oxododecanoyl-[acyl-carrier protein] + H+ + NADPH <=> (R)-3-Hydroxydodecanoyl-[acyl-carrier protein] + NADP+ | cytosol | 1.1.1.100 | G344_RS0107945 | -
3HAD120: 3-hydroxyacyl-[acyl-carrier-protein] dehydratase (n-C12:0) | (R)-3-Hydroxydodecanoyl-[acyl-carrier protein] => H2O + trans-Dodec-2-enoyl-[acyl-carrier protein] | cytosol | 4.2.1.59 | - | -
EAR120x: enoyl-[acyl-carrier-protein] reductase (NADH) (n-C12:0) | H+ + NADH + trans-Dodec-2-enoyl-[acyl-carrier protein] => Dodecanoyl-ACP (n-C12:0ACP) + NAD+ | cytosol | 1.3.1.9 | - | -
3OAS140: 3-oxoacyl-[acyl-carrier-protein] synthase (n-C14:0) | Dodecanoyl-ACP (n-C12:0ACP) + H+ + Malonyl-[acyl-carrier protein] => 3-Oxotetradecanoyl-[acyl-carrier protein] + acyl carrier protein + CO2 | cytosol | 2.3.1.41 | G344_RS0107930 and G344_RS0107960 | -
3OAR140: 3-oxoacyl-[acyl-carrier-protein] reductase (n-C14:0) | 3-Oxotetradecanoyl-[acyl-carrier protein] + H+ + NADPH <=> (R)-3-Hydroxytetradecanoyl-[acyl-carrier protein] + NADP+ | cytosol | 1.1.1.100 | G344_RS0107945 | -
3HAD140: 3-hydroxyacyl-[acyl-carrier-protein] dehydratase (n-C14:0) | (R)-3-Hydroxytetradecanoyl-[acyl-carrier protein] => H2O + trans-Tetradec-2-enoyl-[acyl-carrier protein] | cytosol | 4.2.1.59 | - | -
EAR140x: enoyl-[acyl-carrier-protein] reductase (NADH) (n-C14:0) | H+ + NADH + trans-Tetradec-2-enoyl-[acyl-carrier protein] => Myristoyl-ACP (n-C14:0ACP) + NAD+ | cytosol | 1.3.1.9 | - | -
3OAS160: 3-oxoacyl-[acyl-carrier-protein] synthase (n-C16:0) | H+ + Malonyl-[acyl-carrier protein] + Myristoyl-ACP (n-C14:0ACP) => 3-Oxohexadecanoyl-[acyl-carrier protein] + acyl carrier protein + CO2 | cytosol | 2.3.1.41 | G344_RS0107960 and G344_RS0107930 | -
3OAR160: 3-oxoacyl-[acyl-carrier-protein] reductase (n-C16:0) | 3-Oxohexadecanoyl-[acyl-carrier protein] + H+ + NADPH <=> R-3-hydroxypalmitoyl-[acyl-carrier protein] + NADP+ | cytosol | 1.1.1.100 | G344_RS0107945 | -
3HAD160: 3-hydroxyacyl-[acyl-carrier-protein] dehydratase (n-C16:0) | R-3-hydroxypalmitoyl-[acyl-carrier protein] => H2O + trans-Hexadec-2-enoyl-[acyl-carrier protein] | cytosol | 4.2.1.59 | - | -
EAR160x: enoyl-[acyl-carrier-protein] reductase (NADH) (n-C16:0) | H+ + NADH + trans-Hexadec-2-enoyl-[acyl-carrier protein] => NAD+ + Palmitoyl-ACP (n-C16:0ACP) | cytosol | 1.3.1.9 | - | -
3OAS180: 3-oxoacyl-[acyl-carrier-protein] synthase (n-C18:0) | H+ + Malonyl-[acyl-carrier protein] + Palmitoyl-ACP (n-C16:0ACP) => 3-Oxooctadecanoyl-[acyl-carrier protein] + acyl carrier protein + CO2 | cytosol | 2.3.1.41 | G344_RS0107960 and G344_RS0107930 | -
3OAR180: 3-oxoacyl-[acyl-carrier-protein] reductase (n-C18:0) | 3-Oxooctadecanoyl-[acyl-carrier protein] + H+ + NADPH <=> (R)-3-Hydroxyoctadecanoyl-[acyl-carrier protein] + NADP+ | cytosol | 1.1.1.100 | G344_RS0107945 | -
3HAD180: 3-hydroxyacyl-[acyl-carrier-protein] dehydratase (n-C18:0) | (R)-3-Hydroxyoctadecanoyl-[acyl-carrier protein] => H2O + trans-octadec-2-enoyl-[acyl-carrier protein] | cytosol | 4.2.1.59 | - | -
EAR180x: enoyl-[acyl-carrier-protein] reductase (NADH) (n-C18:0) | H+ + NADH + trans-octadec-2-enoyl-[acyl-carrier protein] => NAD+ + Octadecanoyl-ACP (n-C18:0ACP) | cytosol | 1.3.1.9 | - | -

Genes: G344_RS0107945, G344_RS0107930, G344_RS0107960, G344_RS0102730, G344_RS0107630